Organism: Populus trichocarpa
Source: MapMan bin assignment (PLAZA 5.0)

Ribokinase (1):
LOC7462306

MapMan bin: Carbohydrate metabolism > ribose metabolism
Identifier: 3.8
Parent bin: Carbohydrate metabolism
Child terms with annotated genes: Carbohydrate metabolism > ribose metabolism > ribokinase (1)
